Glycolysis in Ditibartonella apihabitans

Class: Carbohydrate degradation. Proteins placed by automatic annotation (unreviewed entries).

Sub-pathway: D-glyceraldehyde 3-phosphate and glycerone phosphate from D-glucose
Step 2 of 4: glucose-6-phosphate isomerase (EC 5.3.1.9). Genes: pgi (BBC0178_016800, A0A1U9MCV6)
  alpha-D-glucose 6-phosphate = beta-D-fructose 6-phosphate [RHEA:11816]
Step 4 of 4: fructose-bisphosphate aldolase (EC 4.1.2.13). Genes: BBC0178_021220 (A0A1U9MDD3)
  beta-D-fructose 1,6-bisphosphate = D-glyceraldehyde 3-phosphate + dihydroxyacetone phosphate [RHEA:14729]

Sub-pathway: D-glyceraldehyde 3-phosphate from glycerone phosphate
Step 1 of 1: triose-phosphate isomerase (EC 5.3.1.1). Genes: tpiA (BBC0178_009100, A0A1U9MA52)
  D-glyceraldehyde 3-phosphate = dihydroxyacetone phosphate [RHEA:18585]

Sub-pathway: pyruvate from D-glyceraldehyde 3-phosphate
Step 2 of 5: phosphoglycerate kinase (EC 2.7.2.3). Genes: pgk (BBC0178_021230, A0A1U9MDM0)
  (2R)-3-phosphoglycerate + ATP = (2R)-3-phospho-glyceroyl phosphate + ADP [RHEA:14801]
Step 3 of 5: phosphoglycerate mutase (2,3-diphosphoglycerate-dependent) (EC 5.4.2.11); phosphoglycerate mutase (2,3-diphosphoglycerate-independent) (EC 5.4.2.12). Genes: gpmA (BBC0178_018180, A0A1U9MCS7)
  (2R)-2-phosphoglycerate = (2R)-3-phosphoglycerate [RHEA:15901]
Step 4 of 5: phosphopyruvate hydratase (EC 4.2.1.11). Genes: eno (BBC0178_009150, A0A1U9MAR9)
  (2R)-2-phosphoglycerate = phosphoenolpyruvate + H2O [RHEA:10164]
Step 5 of 5: pyruvate kinase (EC 2.7.1.40). Genes: BBC0178_021280 (A0A1U9ME62)
  pyruvate + ATP = phosphoenolpyruvate + ADP + H(+) [RHEA:18157]
